# Viral life cycle - HIV-1 - Rhodoluna lacicola
KEGG pathway rla03250
Organism: Rhodoluna lacicola (Prokaryotes > Bacteria > Actinomycetota > Rhodoluna)
Projected from a reference pathway through KEGG orthologs, so not all of it need apply to this organism.
Class: Genetic Information Processing > Information processing in viruses

[Genes]
  Rhola_00000330: Peptidyl-prolyl cis-trans isomerase (rotamase) - cyclophilin family [K03767; EC 5.2.1.8]
